Organism: Paenibacillus thalictri. Proteins placed by automatic annotation (unreviewed entries).

Sub-pathway: 7,8-dihydroneopterin triphosphate from GTP
Step 1 of 1: GTP cyclohydrolase I (EC 3.5.4.16). Genes: folE (EYB31_30780, A0A4Q9DH59)
  GTP + H2O = 7,8-dihydroneopterin 3'-triphosphate + formate + H(+) [RHEA:17473]

Pathway: 7,8-dihydroneopterin triphosphate biosynthesis (cofactor biosynthesis) in Paenibacillus thalictri.
